Organism: Xenorhabdus stockiae. Proteins placed by automatic annotation (unreviewed entries).

Sub-pathway: protein N(6)-(lipoyl)lysine from octanoyl-[acyl-carrier-protein]
Step 1 of 2: lipoyl(octanoyl) transferase (EC 2.3.1.181). Genes: lipB (Xsto_01644, A0A2D0KR39)
  octanoyl-[ACP] + L-lysyl-[protein] = N(6)-octanoyl-L-lysyl-[protein] + holo-[ACP] + H(+) [RHEA:17665]
Step 2 of 2: lipoyl synthase (EC 2.8.1.8). Genes: lipA (Xsto_01645, A0A2D0KR44)
  [[Fe-S] cluster scaffold protein carrying a second [4Fe-4S](2+) cluster] + N(6)-octanoyl-L-lysyl-[protein] + 2 oxidized [2Fe-2S]-[ferredoxin] + 2 S-adenosyl-L-methionine + 4 H(+) = [[Fe-S] cluster scaffold protein] + N(6)-[(R)-dihydrolipoyl]-L-lysyl-[protein] + 4 Fe(3+) + 2 hydrogen sulfide + 2 5'-deoxyadenosine + 2 L-methionine + 2 reduced [2Fe-2S]-[ferredoxin] [RHEA:16585]

Pathway: protein lipoylation via endogenous pathway (protein modification) in Xenorhabdus stockiae.
